Polypeptide chain elongation in Hyphomonas atlantica

Class: Protein biosynthesis. Proteins placed by automatic annotation (unreviewed entries).

Other members. Genes: efp (HY36_02555, A0A059EBH3)
